Organism: Rubritalea squalenifaciens DSM 18772. Proteins placed by automatic annotation (unreviewed entries).

Sub-pathway: L-threonine from L-aspartate
Step 1 of 5: aspartate kinase (EC 2.7.2.4). Genes: SAMN02745181_3168 (A0A1M6PET3)
  L-aspartate + ATP = 4-phospho-L-aspartate + ADP [RHEA:23776]
Step 2 of 5: aspartate-semialdehyde dehydrogenase (EC 1.2.1.11). Genes: asd (SAMN02745181_0718, A0A1M6DEU5)
  L-aspartate 4-semialdehyde + phosphate + NADP(+) = 4-phospho-L-aspartate + NADPH + H(+) [RHEA:24284]
Step 3 of 5: homoserine dehydrogenase (EC 1.1.1.3). Genes: SAMN02745181_2149 (A0A1M6KMG8)
  L-homoserine + NADP(+) = L-aspartate 4-semialdehyde + NADPH + H(+) [RHEA:15761]
Step 4 of 5: homoserine kinase (EC 2.7.1.39). Genes: thrB (SAMN02745181_1194, A0A1M6GKF2)
  L-homoserine + ATP = O-phospho-L-homoserine + ADP + H(+) [RHEA:13985]
Step 5 of 5: threonine synthase (EC 4.2.3.1). Genes: SAMN02745181_1193 (A0A1M6GKB3)
  O-phospho-L-homoserine + H2O = L-threonine + phosphate [RHEA:10840]

Pathway: L-threonine biosynthesis (amino-acid biosynthesis) in Rubritalea squalenifaciens DSM 18772.
